One subsystem of EMBL GEMs Hyphomonas beringensis 25B14 1, a genome-scale metabolic model of Hyphomonas beringensis 25B14 1: 3 reactions and 2 genes.
The model file names no subsystems; reactions are grouped by the subsystem or pathway that their identifiers have in BiGG, VMH, KEGG or MetaCyc, so a group may be only a fragment of its pathway.

1. Glycolate oxidase, EC 1.1.3.15
   Glycolate + O2 → Glyoxylate + Hydrogen peroxide  (cytosol)
   Genes: WP_051601508.1

2. Glyoxylate oxidase
   Glyoxylate + H2O + NAD+ → 2 H+ + NADH + Oxalate  (cytosol)
   Genes: WP_034793806.1

3. Serine-glyoxilate aminotransferase, EC 2.6.1.45
   Glyoxylate + L-Serine ⇌ Glycine + Hydroxypyruvate  (cytosol)

Genes: WP_034793806.1, WP_051601508.1

Subsystem: Glyoxylate and dicarboxylate metabolism